Pathway: Fatty acid elongation - Haliaeetus albicilla (white-tailed eagle)
KEGG pathway hald00062
Organism: Haliaeetus albicilla (white-tailed eagle) (Eukaryotes > Animals > Birds > Accipitriformes)
Projected from a reference pathway through KEGG orthologs, so not all of it need apply to this organism.
Class: Metabolism > Lipid metabolism

Fatty acid elongation in mitochondria (module M00085, complete in this genome)
1. Acyl-CoA + Acetyl-CoA => 3-Oxoacyl-CoA. Acyl-CoA + Acetyl-CoA <=> CoA + 3-Oxoacyl-CoA (R00391, EC 2.3.1.16). Catalysed by acetyl-CoA acyltransferase 2: ACAA2 (104317092); acetyl-CoA acyltransferase: HADHB (104322249).
2. 3-Oxoacyl-CoA <=> (3S)-3-Hydroxyacyl-CoA. (3S)-3-Hydroxyacyl-CoA + NAD+ <=> 3-Oxoacyl-CoA + NADH + H+ (R01778, EC 1.1.1.211, 1.1.1.35). Catalysed by 3-hydroxyacyl-CoA dehydrogenase: HADH (104311456); enoyl-CoA hydratase / long-chain 3-hydroxyacyl-CoA dehydrogenase: HADHA (104318448).
3. (3S)-3-Hydroxyacyl-CoA <=> trans-2,3-Dehydroacyl-CoA. (3S)-3-Hydroxyacyl-CoA <=> trans-2,3-Dehydroacyl-CoA + H2O (R02685, EC 4.2.1.17). Catalysed by enoyl-CoA hydratase / long-chain 3-hydroxyacyl-CoA dehydrogenase: HADHA.
4. trans-2,3-Dehydroacyl-CoA => Acyl-CoA. Acyl-CoA + NADP+ <=> trans-2,3-Dehydroacyl-CoA + NADPH + H+ (R07162, EC 1.3.1.38). Catalysed by mitochondrial enoyl-[acyl-carrier protein] reductase / trans-2-enoyl-CoA reductase: MECR (104319599).
5. From the substrate of step 1: Butanoyl-CoA + Acetyl-CoA => 3-Oxohexanoyl-CoA. Acetyl-CoA + Butanoyl-CoA <=> CoA + 3-Oxohexanoyl-CoA (R01177, EC 2.3.1.16). Catalysed by acetyl-CoA acyltransferase 2: ACAA2; acetyl-CoA acyltransferase: HADHB.
6. 3-Oxohexanoyl-CoA <=> (S)-Hydroxyhexanoyl-CoA. (S)-Hydroxyhexanoyl-CoA + NAD+ <=> 3-Oxohexanoyl-CoA + NADH + H+ (R04748, EC 1.1.1.211, 1.1.1.35). Catalysed by 3-hydroxyacyl-CoA dehydrogenase: HADH; enoyl-CoA hydratase / long-chain 3-hydroxyacyl-CoA dehydrogenase: HADHA.
7. (S)-Hydroxyhexanoyl-CoA <=> trans-Hex-2-enoyl-CoA. (S)-Hydroxyhexanoyl-CoA <=> trans-Hex-2-enoyl-CoA + H2O (R04749, EC 4.2.1.17). Catalysed by enoyl-CoA hydratase / long-chain 3-hydroxyacyl-CoA dehydrogenase: HADHA.
8. trans-Hex-2-enoyl-CoA => Hexanoyl-CoA. trans-Hex-2-enoyl-CoA + NADPH + H+ <=> Hexanoyl-CoA + NADP+ (R06985, EC 1.3.1.38). Catalysed by mitochondrial enoyl-[acyl-carrier protein] reductase / trans-2-enoyl-CoA reductase: MECR.
9. Hexanoyl-CoA + Acetyl-CoA => 3-Oxooctanoyl-CoA. Hexanoyl-CoA + Acetyl-CoA <=> CoA + 3-Oxooctanoyl-CoA (R04747, EC 2.3.1.16). Catalysed by acetyl-CoA acyltransferase 2: ACAA2; acetyl-CoA acyltransferase: HADHB.
10. 3-Oxooctanoyl-CoA <=> (S)-3-Hydroxyoctanoyl-CoA. (S)-3-Hydroxyoctanoyl-CoA + NAD+ <=> 3-Oxooctanoyl-CoA + NADH + H+ (R04745, EC 1.1.1.211, 1.1.1.35). Catalysed by 3-hydroxyacyl-CoA dehydrogenase: HADH; enoyl-CoA hydratase / long-chain 3-hydroxyacyl-CoA dehydrogenase: HADHA.
11. (S)-3-Hydroxyoctanoyl-CoA <=> trans-Oct-2-enoyl-CoA. (S)-3-Hydroxyoctanoyl-CoA <=> trans-Oct-2-enoyl-CoA + H2O (R04746, EC 4.2.1.17). Catalysed by enoyl-CoA hydratase / long-chain 3-hydroxyacyl-CoA dehydrogenase: HADHA.
12. trans-Oct-2-enoyl-CoA => Octanoyl-CoA. Octanoyl-CoA + NADP+ <=> trans-Oct-2-enoyl-CoA + NADPH + H+ (R03776, EC 1.3.1.38). Catalysed by mitochondrial enoyl-[acyl-carrier protein] reductase / trans-2-enoyl-CoA reductase: MECR.
13. Octanoyl-CoA + Acetyl-CoA => 3-Oxodecanoyl-CoA. Octanoyl-CoA + Acetyl-CoA <=> CoA + 3-Oxodecanoyl-CoA (R03778, EC 2.3.1.16). Catalysed by acetyl-CoA acyltransferase 2: ACAA2; acetyl-CoA acyltransferase: HADHB.
14. 3-Oxodecanoyl-CoA <=> (S)-Hydroxydecanoyl-CoA. (S)-Hydroxydecanoyl-CoA + NAD+ <=> 3-Oxodecanoyl-CoA + NADH + H+ (R04743, EC 1.1.1.211, 1.1.1.35). Catalysed by 3-hydroxyacyl-CoA dehydrogenase: HADH; enoyl-CoA hydratase / long-chain 3-hydroxyacyl-CoA dehydrogenase: HADHA.
15. (S)-Hydroxydecanoyl-CoA <=> trans-Dec-2-enoyl-CoA. (S)-Hydroxydecanoyl-CoA <=> trans-Dec-2-enoyl-CoA + H2O (R04744, EC 4.2.1.17). Catalysed by enoyl-CoA hydratase / long-chain 3-hydroxyacyl-CoA dehydrogenase: HADHA.
16. trans-Dec-2-enoyl-CoA => Decanoyl-CoA. Decanoyl-CoA + NADP+ <=> trans-Dec-2-enoyl-CoA + NADPH + H+ (R04753, EC 1.3.1.38). Catalysed by mitochondrial enoyl-[acyl-carrier protein] reductase / trans-2-enoyl-CoA reductase: MECR.
17. Decanoyl-CoA + Acetyl-CoA => 3-Oxododecanoyl-CoA. Decanoyl-CoA + Acetyl-CoA <=> CoA + 3-Oxododecanoyl-CoA (R04742, EC 2.3.1.16). Catalysed by acetyl-CoA acyltransferase 2: ACAA2; acetyl-CoA acyltransferase: HADHB.
18. 3-Oxododecanoyl-CoA <=> (S)-3-Hydroxydodecanoyl-CoA. (S)-3-Hydroxydodecanoyl-CoA + NAD+ <=> 3-Oxododecanoyl-CoA + NADH + H+ (R04741, EC 1.1.1.211, 1.1.1.35). Catalysed by 3-hydroxyacyl-CoA dehydrogenase: HADH; enoyl-CoA hydratase / long-chain 3-hydroxyacyl-CoA dehydrogenase: HADHA.
19. (S)-3-Hydroxydodecanoyl-CoA <=> 2-trans-Dodecenoyl-CoA. (S)-3-Hydroxydodecanoyl-CoA <=> 2-trans-Dodecenoyl-CoA + H2O (R04170, EC 4.2.1.17). Catalysed by enoyl-CoA hydratase / long-chain 3-hydroxyacyl-CoA dehydrogenase: HADHA.
20. 2-trans-Dodecenoyl-CoA => Lauroyl-CoA. Lauroyl-CoA + NADP+ <=> 2-trans-Dodecenoyl-CoA + NADPH + H+ (R03856, EC 1.3.1.38). Catalysed by mitochondrial enoyl-[acyl-carrier protein] reductase / trans-2-enoyl-CoA reductase: MECR.
21. Lauroyl-CoA + Acetyl-CoA => 3-Oxotetradecanoyl-CoA. Lauroyl-CoA + Acetyl-CoA <=> CoA + 3-Oxotetradecanoyl-CoA (R03858, EC 2.3.1.16). Catalysed by acetyl-CoA acyltransferase 2: ACAA2; acetyl-CoA acyltransferase: HADHB.
22. 3-Oxotetradecanoyl-CoA <=> (S)-3-Hydroxytetradecanoyl-CoA. (S)-3-Hydroxytetradecanoyl-CoA + NAD+ <=> 3-Oxotetradecanoyl-CoA + NADH (R04739, EC 1.1.1.211, 1.1.1.35). Catalysed by 3-hydroxyacyl-CoA dehydrogenase: HADH; enoyl-CoA hydratase / long-chain 3-hydroxyacyl-CoA dehydrogenase: HADHA.
23. (S)-3-Hydroxytetradecanoyl-CoA <=> trans-Tetradec-2-enoyl-CoA. (S)-3-Hydroxytetradecanoyl-CoA <=> trans-Tetradec-2-enoyl-CoA + H2O (R04740, EC 4.2.1.17). Catalysed by enoyl-CoA hydratase / long-chain 3-hydroxyacyl-CoA dehydrogenase: HADHA.
24. trans-Tetradec-2-enoyl-CoA => Tetradecanoyl-CoA. Tetradecanoyl-CoA + NADP+ <=> trans-Tetradec-2-enoyl-CoA + NADPH + H+ (R03989, EC 1.3.1.38). Catalysed by mitochondrial enoyl-[acyl-carrier protein] reductase / trans-2-enoyl-CoA reductase: MECR.
25. Tetradecanoyl-CoA + Acetyl-CoA => 3-Oxopalmitoyl-CoA. Tetradecanoyl-CoA + Acetyl-CoA <=> CoA + 3-Oxopalmitoyl-CoA (R03991, EC 2.3.1.16). Catalysed by acetyl-CoA acyltransferase 2: ACAA2; acetyl-CoA acyltransferase: HADHB.
26. 3-Oxopalmitoyl-CoA <=> (S)-3-Hydroxyhexadecanoyl-CoA. (S)-3-Hydroxyhexadecanoyl-CoA + NAD+ <=> 3-Oxopalmitoyl-CoA + NADH + H+ (R04737, EC 1.1.1.211, 1.1.1.35). Catalysed by 3-hydroxyacyl-CoA dehydrogenase: HADH; enoyl-CoA hydratase / long-chain 3-hydroxyacyl-CoA dehydrogenase: HADHA.
27. (S)-3-Hydroxyhexadecanoyl-CoA <=> trans-Hexadec-2-enoyl-CoA. (S)-3-Hydroxyhexadecanoyl-CoA <=> trans-Hexadec-2-enoyl-CoA + H2O (R04738, EC 4.2.1.17). Catalysed by enoyl-CoA hydratase / long-chain 3-hydroxyacyl-CoA dehydrogenase: HADHA.
28. trans-Hexadec-2-enoyl-CoA => Palmitoyl-CoA. Palmitoyl-CoA + NADP+ <=> trans-Hexadec-2-enoyl-CoA + NADPH + H+ (R01278, EC 1.3.1.38). Catalysed by mitochondrial enoyl-[acyl-carrier protein] reductase / trans-2-enoyl-CoA reductase: MECR.

Further reactions
- Palmitoyl-CoA => Hexadecanoic acid. Palmitoyl-CoA + H2O <=> CoA + Hexadecanoic acid (R01274, EC 3.1.2.2, 3.1.2.22). Catalysed by acyl-coenzyme A thioesterase 1/2/4: 104316435, 104323556, 104318326; palmitoyl-protein thioesterase: PPT1 (104311578).
- Malonyl-CoA + Very-long-chain acyl-CoA => Very-long-chain 3-oxoacyl-CoA. Very-long-chain acyl-CoA + Malonyl-CoA <=> Very-long-chain 3-oxoacyl-CoA + CO2 + CoA (R10825, EC 2.3.1.199). Catalysed by elongation of very long chain fatty acids protein 6: ELOVL6 (104321637), ELOVL3 (104310524); elongation of very long chain fatty acids protein 2: ELOVL2 (104323985); elongation of very long chain fatty acids protein 5: ELOVL5 (104324972); elongation of very long chain fatty acids protein 1: ELOVL1 (104320311); elongation of very long chain fatty acids protein 4: ELOVL4 (104311677), 104318704; elongation of very long chain fatty acids protein 7: ELOVL7 (104321829).
- Very-long-chain (3R)-3-hydroxyacyl-CoA => Very-long-chain trans-2,3-dehydroacyl-CoA. Very-long-chain (3R)-3-hydroxyacyl-CoA <=> Very-long-chain trans-2,3-dehydroacyl-CoA + H2O (R10827, EC 4.2.1.134). Catalysed by very-long-chain (3R)-3-hydroxyacyl-CoA dehydratase: HACD1 (104324661), HACD4 (104314900), HACD3 (104315611), HACD2 (104321572).
- Very-long-chain trans-2,3-dehydroacyl-CoA => Long-chain acyl-CoA. Very-long-chain acyl-CoA + NADP+ <=> Very-long-chain trans-2,3-dehydroacyl-CoA + NADPH + H+ (R10828, EC 1.3.1.93). Catalysed by very-long-chain enoyl-CoA reductase: TECR (104324182).
- Long-chain acyl-CoA => Long-chain fatty acid. Long-chain acyl-CoA + H2O <=> Long-chain fatty acid + CoA (R09450, EC 3.1.2.2). Catalysed by acyl-coenzyme A thioesterase 1/2/4: 104316435, 104323556, 104318326.

Modules complete in this genome
- Fatty acid elongation in mitochondria (M00085)
